Organism: Kalanchoe marnieriana
Source: PlantRegMap
Method: promoter scan with the factor's binding motif, no further support

Genes with the motif in their promoter (573):
Kalax.0001s0083 Kalax.0001s0124 Kalax.0002s0019 Kalax.0002s0095 Kalax.0002s0107 Kalax.0002s0145 Kalax.0002s0193 Kalax.0002s0243 Kalax.0002s0322 Kalax.0003s0275 Kalax.0004s0047 Kalax.0004s0319 Kalax.0005s0065 Kalax.0005s0069 Kalax.0005s0111 Kalax.0005s0118 Kalax.0006s0020 Kalax.0006s0137 Kalax.0006s0192 Kalax.0007s0048 Kalax.0007s0124 Kalax.0007s0176 Kalax.0007s0189 Kalax.0007s0220 Kalax.0008s0030
Kalax.0008s0063 Kalax.0008s0068 Kalax.0008s0114 Kalax.0009s0188 Kalax.0010s0029 Kalax.0010s0035 Kalax.0010s0135 Kalax.0010s0202 Kalax.0011s0042 Kalax.0012s0032 Kalax.0012s0131 Kalax.0012s0132 Kalax.0013s0061 Kalax.0013s0156 Kalax.0013s0227 Kalax.0013s0228 Kalax.0014s0072 Kalax.0014s0158 Kalax.0015s0041 Kalax.0015s0112 Kalax.0015s0114 Kalax.0015s0157 Kalax.0016s0029 Kalax.0016s0101 Kalax.0016s0137
Kalax.0016s0175 Kalax.0016s0183 Kalax.0016s0188 Kalax.0017s0091 Kalax.0017s0159 Kalax.0017s0226 Kalax.0018s0087 Kalax.0018s0106 Kalax.0018s0107 Kalax.0018s0108 Kalax.0018s0134 Kalax.0019s0095 Kalax.0019s0096 Kalax.0020s0014 Kalax.0020s0020 Kalax.0020s0104 Kalax.0021s0068 Kalax.0021s0105 Kalax.0022s0104 Kalax.0022s0112 Kalax.0023s0023 Kalax.0023s0027 Kalax.0023s0079 Kalax.0023s0130 Kalax.0023s0145
Kalax.0024s0054 Kalax.0024s0087 Kalax.0025s0002 Kalax.0025s0095 Kalax.0025s0097 Kalax.0025s0131 Kalax.0026s0180 Kalax.0026s0191 Kalax.0027s0043 Kalax.0027s0159 Kalax.0028s0064 Kalax.0028s0135 Kalax.0029s0004 Kalax.0029s0131 Kalax.0029s0148 Kalax.0030s0008 Kalax.0031s0084 Kalax.0032s0019 Kalax.0032s0106 Kalax.0034s0112 Kalax.0034s0113 Kalax.0035s0106 Kalax.0036s0112 Kalax.0036s0113 Kalax.0036s0114
Kalax.0036s0119 Kalax.0036s0120 Kalax.0036s0124 Kalax.0038s0014 Kalax.0038s0105 Kalax.0038s0124 Kalax.0039s0053 Kalax.0039s0062 Kalax.0039s0105 Kalax.0042s0039 Kalax.0042s0056 Kalax.0042s0130 Kalax.0043s0117 Kalax.0044s0053 Kalax.0044s0056 Kalax.0045s0030 Kalax.0045s0067 Kalax.0045s0097 Kalax.0046s0027 Kalax.0047s0037 Kalax.0047s0112 Kalax.0048s0118 Kalax.0048s0127 Kalax.0049s0127 Kalax.0049s0144
Kalax.0050s0074 Kalax.0050s0118 Kalax.0051s0001 Kalax.0051s0006 Kalax.0051s0048 Kalax.0051s0070 Kalax.0051s0072 Kalax.0053s0007 Kalax.0053s0018 Kalax.0054s0105 Kalax.0055s0100 Kalax.0055s0112 Kalax.0057s0040 Kalax.0058s0109 Kalax.0058s0110 Kalax.0059s0014 Kalax.0060s0104 Kalax.0061s0126 Kalax.0061s0144 Kalax.0063s0013 Kalax.0063s0072 Kalax.0064s0004 Kalax.0064s0020 Kalax.0064s0123 Kalax.0065s0021
Kalax.0066s0013 Kalax.0066s0073 Kalax.0067s0055 Kalax.0067s0060 Kalax.0067s0111 Kalax.0068s0108 Kalax.0069s0092 Kalax.0072s0005 Kalax.0073s0008 Kalax.0073s0074 Kalax.0074s0002 Kalax.0075s0003 Kalax.0075s0075 Kalax.0075s0077 Kalax.0077s0020 Kalax.0077s0041 Kalax.0078s0057 Kalax.0078s0081 Kalax.0078s0084 Kalax.0078s0085 Kalax.0080s0009 Kalax.0080s0021 Kalax.0080s0077 Kalax.0081s0075 Kalax.0082s0037
Kalax.0083s0004 Kalax.0084s0004 Kalax.0084s0028 Kalax.0084s0091 Kalax.0085s0085 Kalax.0085s0110 Kalax.0086s0060 Kalax.0086s0089 Kalax.0086s0095 Kalax.0087s0035 Kalax.0087s0047 Kalax.0088s0037 Kalax.0088s0057 Kalax.0091s0010 Kalax.0091s0032 Kalax.0091s0109 Kalax.0093s0017 Kalax.0095s0024 Kalax.0095s0044 Kalax.0097s0025 Kalax.0097s0097 Kalax.0098s0065 Kalax.0101s0017 Kalax.0101s0029 Kalax.0102s0017
Kalax.0102s0070 Kalax.0102s0092 Kalax.0102s0104 Kalax.0105s0031 Kalax.0106s0067 Kalax.0107s0020 Kalax.0108s0041 Kalax.0108s0072 Kalax.0109s0032 Kalax.0109s0046 Kalax.0109s0076 Kalax.0109s0108 Kalax.0110s0028 Kalax.0110s0082 Kalax.0111s0064 Kalax.0111s0077 Kalax.0114s0084 Kalax.0117s0005 Kalax.0118s0011 Kalax.0118s0023 Kalax.0119s0001 Kalax.0122s0041 Kalax.0125s0015 Kalax.0125s0059 Kalax.0128s0009
Kalax.0128s0029 Kalax.0128s0043 Kalax.0129s0024 Kalax.0129s0033 Kalax.0131s0037 Kalax.0131s0047 Kalax.0132s0019 Kalax.0132s0020 Kalax.0136s0068 Kalax.0137s0041 Kalax.0137s0042 Kalax.0137s0058 Kalax.0137s0085 Kalax.0139s0002 Kalax.0140s0050 Kalax.0140s0085 Kalax.0146s0003 Kalax.0146s0054 Kalax.0146s0085 Kalax.0147s0010 Kalax.0148s0040 Kalax.0149s0004 Kalax.0153s0030 Kalax.0154s0019 Kalax.0155s0061
Kalax.0156s0032 Kalax.0156s0061 Kalax.0160s0043 Kalax.0161s0030 Kalax.0166s0007 Kalax.0168s0019 Kalax.0168s0062 Kalax.0169s0015 Kalax.0171s0010 Kalax.0172s0042 Kalax.0172s0047 Kalax.0178s0026 Kalax.0178s0029 Kalax.0178s0040 Kalax.0178s0052 Kalax.0178s0093 Kalax.0179s0058 Kalax.0181s0059 Kalax.0185s0003 Kalax.0186s0010 Kalax.0188s0033 Kalax.0189s0016 Kalax.0190s0025 Kalax.0191s0039 Kalax.0193s0014
Kalax.0194s0031 Kalax.0196s0005 Kalax.0197s0025 Kalax.0199s0019 Kalax.0201s0035 Kalax.0202s0037 Kalax.0203s0044 Kalax.0204s0033 Kalax.0204s0084 Kalax.0206s0039 Kalax.0212s0025 Kalax.0214s0042 Kalax.0215s0011 Kalax.0215s0031 Kalax.0215s0045 Kalax.0219s0040 Kalax.0221s0011 Kalax.0229s0039 Kalax.0229s0058 Kalax.0230s0021 Kalax.0231s0037 Kalax.0233s0018 Kalax.0235s0005 Kalax.0240s0023 Kalax.0240s0034
Kalax.0240s0037 Kalax.0243s0008 Kalax.0244s0042 Kalax.0245s0006 Kalax.0248s0003 Kalax.0248s0063 Kalax.0249s0050 Kalax.0253s0033 Kalax.0262s0047 Kalax.0262s0053 Kalax.0266s0034 Kalax.0266s0045 Kalax.0267s0067 Kalax.0268s0022 Kalax.0268s0049 Kalax.0269s0045 Kalax.0270s0018 Kalax.0271s0002 Kalax.0273s0005 Kalax.0273s0057 Kalax.0274s0022 Kalax.0275s0028 Kalax.0276s0048 Kalax.0278s0005 Kalax.0278s0008
Kalax.0283s0021 Kalax.0286s0004 Kalax.0287s0008 Kalax.0287s0012 Kalax.0287s0013 Kalax.0287s0016 Kalax.0289s0035 Kalax.0293s0009 Kalax.0294s0021 Kalax.0296s0034 Kalax.0298s0050 Kalax.0299s0022 Kalax.0300s0005 Kalax.0300s0028 Kalax.0300s0043 Kalax.0301s0005 Kalax.0302s0009 Kalax.0303s0001 Kalax.0303s0039 Kalax.0303s0047 Kalax.0304s0016 Kalax.0305s0022 Kalax.0306s0013 Kalax.0308s0024 Kalax.0309s0045
Kalax.0317s0019 Kalax.0318s0011 Kalax.0321s0028 Kalax.0321s0040 Kalax.0321s0041 Kalax.0323s0001 Kalax.0323s0019 Kalax.0325s0001 Kalax.0327s0032 Kalax.0328s0020 Kalax.0328s0031 Kalax.0329s0053 Kalax.0333s0045 Kalax.0340s0015 Kalax.0341s0006 Kalax.0342s0021 Kalax.0342s0022 Kalax.0347s0004 Kalax.0347s0026 Kalax.0350s0028 Kalax.0351s0030 Kalax.0356s0002 Kalax.0361s0012 Kalax.0361s0013 Kalax.0361s0023
Kalax.0362s0008 Kalax.0363s0003 Kalax.0372s0015 Kalax.0372s0036 Kalax.0377s0036 Kalax.0384s0022 Kalax.0386s0034 Kalax.0389s0021 Kalax.0389s0036 Kalax.0392s0017 Kalax.0395s0010 Kalax.0402s0008 Kalax.0406s0008 Kalax.0407s0035 Kalax.0408s0041 Kalax.0409s0015 Kalax.0410s0034 Kalax.0411s0008 Kalax.0415s0018 Kalax.0415s0019 Kalax.0419s0005 Kalax.0419s0007 Kalax.0419s0022 Kalax.0421s0028 Kalax.0421s0051
Kalax.0427s0025 Kalax.0429s0015 Kalax.0430s0027 Kalax.0434s0003 Kalax.0437s0036 Kalax.0438s0002 Kalax.0438s0034 Kalax.0439s0049 Kalax.0441s0027 Kalax.0445s0012 Kalax.0445s0049 Kalax.0447s0004 Kalax.0450s0011 Kalax.0451s0032 Kalax.0451s0051 Kalax.0463s0016 Kalax.0467s0015 Kalax.0468s0027 Kalax.0469s0009 Kalax.0469s0010 Kalax.0475s0003 Kalax.0481s0008 Kalax.0486s0002 Kalax.0487s0003 Kalax.0491s0027
Kalax.0491s0030 Kalax.0493s0041 Kalax.0497s0018 Kalax.0497s0024 Kalax.0497s0028 Kalax.0497s0036 Kalax.0501s0012 Kalax.0502s0021 Kalax.0502s0027 Kalax.0511s0018 Kalax.0524s0006 Kalax.0528s0015 Kalax.0539s0022 Kalax.0545s0027 Kalax.0548s0017 Kalax.0549s0035 Kalax.0550s0005 Kalax.0554s0017 Kalax.0557s0019 Kalax.0563s0016 Kalax.0563s0025 Kalax.0568s0025 Kalax.0568s0040 Kalax.0569s0016 Kalax.0569s0017
Kalax.0570s0016 Kalax.0572s0015 Kalax.0577s0020 Kalax.0580s0003 Kalax.0588s0006 Kalax.0589s0003 Kalax.0592s0013 Kalax.0593s0027 Kalax.0597s0008 Kalax.0597s0010 Kalax.0601s0021 Kalax.0605s0025 Kalax.0615s0004 Kalax.0616s0006 Kalax.0616s0025 Kalax.0626s0009 Kalax.0626s0021 Kalax.0632s0020 Kalax.0633s0009 Kalax.0634s0006 Kalax.0649s0006 Kalax.0654s0008 Kalax.0657s0005 Kalax.0660s0012 Kalax.0670s0002
Kalax.0673s0006 Kalax.0673s0009 Kalax.0679s0009 Kalax.0685s0009 Kalax.0689s0007 Kalax.0695s0001 Kalax.0697s0006 Kalax.0698s0024 Kalax.0700s0009 Kalax.0702s0014 Kalax.0709s0021 Kalax.0711s0018 Kalax.0720s0014 Kalax.0726s0013 Kalax.0728s0005 Kalax.0729s0006 Kalax.0731s0003 Kalax.0735s0012 Kalax.0741s0011 Kalax.0747s0019 Kalax.0749s0009 Kalax.0750s0005 Kalax.0763s0008 Kalax.0767s0016 Kalax.0781s0010
Kalax.0783s0021 Kalax.0791s0009 Kalax.0794s0005 Kalax.0807s0014 Kalax.0808s0011 Kalax.0810s0019 Kalax.0810s0026 Kalax.0813s0002 Kalax.0820s0002 Kalax.0821s0022 Kalax.0828s0014 Kalax.0832s0003 Kalax.0840s0006 Kalax.0844s0004 Kalax.0852s0005 Kalax.0862s0014 Kalax.0876s0004 Kalax.0902s0008 Kalax.0902s0009 Kalax.0910s0002 Kalax.0910s0007 Kalax.0911s0007 Kalax.0914s0001 Kalax.0922s0002 Kalax.0928s0002
Kalax.0939s0016 Kalax.0944s0003 Kalax.0964s0004 Kalax.0971s0005 Kalax.0985s0002 Kalax.0991s0006 Kalax.1015s0003 Kalax.1018s0005 Kalax.1023s0008 Kalax.1025s0011 Kalax.1031s0014 Kalax.1069s0009 Kalax.1114s0004 Kalax.1129s0002 Kalax.1129s0004 Kalax.1129s0008 Kalax.1129s0010 Kalax.1138s0006 Kalax.1146s0002 Kalax.1155s0002 Kalax.1206s0011 Kalax.1217s0002 Kalax.1225s0001 Kalax.1262s0004 Kalax.1268s0007
Kalax.1269s0008 Kalax.1303s0001 Kalax.1325s0004 Kalax.1339s0001 Kalax.1348s0003 Kalax.1375s0002 Kalax.1380s0002 Kalax.1383s0004 Kalax.1424s0007 Kalax.1429s0001 Kalax.1445s0001 Kalax.1447s0002 Kalax.1450s0001 Kalax.1489s0004 Kalax.1493s0008 Kalax.1584s0002 Kalax.1588s0004 Kalax.1624s0003 Kalax.1652s0002 Kalax.1717s0002 Kalax.1722s0001 Kalax.1740s0001 Kalax.2679s0001

Regulon: Kalax.0007s0142 targets
